AGORA2 Bacillus thuringiensis ERR2230164: Glycerophospholipid metabolism (part 1 of 2)
Organism: Bacillus thuringiensis ERR2230164
188 reactions and 41 genes.

- 1,2-Dianteisoheptadecanoyl-sn-glycerol + UDPglucose <-> H+ + Monoglucosyl-1,2 dianteisoheptadecanoylglycerol + UDP in the cytosol. anteisoheptadecanoyl-UDP-glucosyltransferase (monoglucosyl), encoded by ERR2230164.contigs.RAST.CDS.6231.
- Monoglucosyl-1,2 dianteisoheptadecanoylglycerol + UDPglucose <-> Diglucosyl-1,2 dianteisoheptadecanoylglycerol + H+ + UDP in the cytosol. anteisoheptadecanoyl-UDP-glucosyltransferase (diglucosyl), encoded by ERR2230164.contigs.RAST.CDS.6231.
- 14-methyl-hexa-decanoyl-ACP + CoA <-> acyl carrier protein + fa12coa,Anteiso-C17:0 CoA Anteisoheptadecanoyl-CoA in the cytosol. 14-methyl-hexa-decanoyl-ACP[acyl-carrier-protein] transferase (EC 2.3.1.180), encoded by ERR2230164.contigs.RAST.CDS.4048 or ERR2230164.contigs.RAST.CDS.2606 or ERR2230164.contigs.RAST.CDS.2601.
- 2-methylbutanoyl-CoA(4-) + acyl carrier protein <-> 2-methylbutanoyl-ACP,2-methylbutyryl-ACP + CoA in the cytosol. 2-methylbutanoyl-CoA[acyl-carrier-protein] transferase (EC 2.3.1.180), encoded by ERR2230164.contigs.RAST.CDS.2606 or ERR2230164.contigs.RAST.CDS.4048 or ERR2230164.contigs.RAST.CDS.2601.
- 12-methyl-tetra-decanoyl-ACP + CoA <-> acyl carrier protein + fa4coa,Anteiso-C15:0 CoA Anteisopentadecanoyl-CoA in the cytosol. 12-methyl-tetra-decanoyl-ACP[acyl-carrier-protein] transferase (EC 2.3.1.180), encoded by ERR2230164.contigs.RAST.CDS.4048 or ERR2230164.contigs.RAST.CDS.2606 or ERR2230164.contigs.RAST.CDS.2601.
- acyl carrier protein + isobutyryl-CoA(4-) <-> 2-methylpropionyl-ACP,isobutyryl-ACP + CoA in the cytosol. 2-methylpropionyl-CoA[acyl-carrier-protein] transferase (EC 2.3.1.180), encoded by ERR2230164.contigs.RAST.CDS.2601 or ERR2230164.contigs.RAST.CDS.4048 or ERR2230164.contigs.RAST.CDS.2606.
- 14-methyl-pentadecanoyl-ACP + CoA <-> acyl carrier protein + fa6coa,Iso-C16:0 CoA Isohexadecanoyl-CoA in the cytosol. 14-methyl-pentadecanoyl-ACP[acyl-carrier-protein] transferase (EC 2.3.1.180), encoded by ERR2230164.contigs.RAST.CDS.2601 or ERR2230164.contigs.RAST.CDS.2606 or ERR2230164.contigs.RAST.CDS.4048.
- 15-methyl-hexa-decanoyl-ACP + CoA <-> acyl carrier protein + fa11coa, Iso-C17:0 CoA Isoheptadecanoyl-CoA in the cytosol. 15-methyl-hexa-decanoyl-ACP[acyl-carrier-protein] transferase (EC 2.3.1.180), encoded by ERR2230164.contigs.RAST.CDS.4048 or ERR2230164.contigs.RAST.CDS.2606 or ERR2230164.contigs.RAST.CDS.2601.
- 13-methyl-tetra-decanoyl-ACP + CoA <-> acyl carrier protein + fa3coa,Iso-C15:0 CoA Isopentadecanoyl-CoA in the cytosol. 13-methyl-tetra-decanoyl-ACP[acyl-carrier-protein] transferase (EC 2.3.1.180), encoded by ERR2230164.contigs.RAST.CDS.4048 or ERR2230164.contigs.RAST.CDS.2606 or ERR2230164.contigs.RAST.CDS.2601.
- 12-methyl-tridecanoyl-ACP + CoA <-> acyl carrier protein + fa1coa,Iso-C14:0 CoA Isotetradecanoyl-CoA in the cytosol. 12-methyl-tridecanoyl-ACP[acyl-carrier-protein] transferase (EC 2.3.1.180), encoded by ERR2230164.contigs.RAST.CDS.2601 or ERR2230164.contigs.RAST.CDS.4048 or ERR2230164.contigs.RAST.CDS.2606.
- acyl carrier protein + Isovaleryl-CoA <-> 3-methylbutanoyl-ACP,isovaleryl-ACP + CoA in the cytosol. 3-methylbutanoyl-CoA[acyl-carrier-protein] transferase (EC 2.3.1.180), encoded by ERR2230164.contigs.RAST.CDS.2601 or ERR2230164.contigs.RAST.CDS.4048 or ERR2230164.contigs.RAST.CDS.2606.
- CoA + Palmitoyl-ACP (n-C16:0ACP) <-> acyl carrier protein + Palmitoyl-CoA (n-C16:0CoA) in the cytosol. hexadecanoyl-ACP[acyl-carrier-protein] transferase (EC 2.3.1.180), encoded by ERR2230164.contigs.RAST.CDS.2601 or ERR2230164.contigs.RAST.CDS.2606 or ERR2230164.contigs.RAST.CDS.4048.
- CoA + Octadecanoyl-ACP (n-C18:0ACP) <-> acyl carrier protein + Stearoyl-CoA (n-C18:0CoA) in the cytosol. stearyl-ACP[acyl-carrier-protein] transferase (EC 2.3.1.180), encoded by ERR2230164.contigs.RAST.CDS.2601 or ERR2230164.contigs.RAST.CDS.4048 or ERR2230164.contigs.RAST.CDS.2606.
- CoA + Myristoyl-ACP (n-C14:0ACP) <-> acyl carrier protein + Tetradecanoyl-CoA (n-C14:0CoA) in the cytosol. tetradecanoyl-ACP[acyl-carrier-protein] transferase (EC 2.3.1.180), encoded by ERR2230164.contigs.RAST.CDS.2601 or ERR2230164.contigs.RAST.CDS.4048 or ERR2230164.contigs.RAST.CDS.2606.
- 1-tetradecanoyl-sn-glycerol 3-phosphate + Tetradecanoyl-CoA (n-C14:0CoA) -> CoA + 1,2-ditetradecanoyl-sn-glycerol 3-phosphate in the cytosol. myristoyl-1-acylglycerol-3-phosphate O-acyltransferase (EC 2.3.1.51), encoded by ERR2230164.contigs.RAST.CDS.5345 or ERR2230164.contigs.RAST.CDS.4497.
- CTP + H+ + 1,2-ditetradecanoyl-sn-glycerol 3-phosphate -> CDP-1,2-ditetradecanoylglycerol + Diphosphate in the cytosol. CDP-diacylglycerol synthetase (n-C14:0) (EC 2.7.7.41), encoded by ERR2230164.contigs.RAST.CDS.5387.
- CDP-1,2-ditetradecanoylglycerol + Glycerol 3-phosphate -> CMP + H+ + Phosphatidylglycerophosphate (ditetradecanoyl, n-C14:0) in the cytosol. Phosphatidylglycerol synthase (n-C14:0) (EC 2.7.8.5), encoded by ERR2230164.contigs.RAST.CDS.5426.
- H2O + Phosphatidylglycerophosphate (ditetradecanoyl, n-C14:0) -> Phosphatidylglycerol (ditetradecanoyl, n-C14:0) + phosphate in the cytosol. phosphatidylglycerol phosphate phosphatase (n-C14:0) (EC 3.1.3.27), encoded by ERR2230164.contigs.RAST.CDS.4431 or ERR2230164.contigs.RAST.CDS.4933 or ERR2230164.contigs.RAST.CDS.6366.
- 2 Phosphatidylglycerol (ditetradecanoyl, n-C14:0) <-> cardiolipin (tetratetradecanoyl, n-C14:0) + Glycerol in the cytosol. myristoyl-cardiolipin synthase (EC 2.7.8.-), encoded by ERR2230164.contigs.RAST.CDS.4105 or ERR2230164.contigs.RAST.CDS.1543 or ERR2230164.contigs.RAST.CDS.1226 or ERR2230164.contigs.RAST.CDS.4644 or ERR2230164.contigs.RAST.CDS.1301.
- 2 Phosphatidylglycerol (dihexadecanoyl, n-C16:0) <-> cardiolipin (tetrahexadecanoyl, n-C16:0) + Glycerol in the cytosol. palmitoyl-cardiolipin synthase (EC 2.7.8.-), encoded by ERR2230164.contigs.RAST.CDS.4105 or ERR2230164.contigs.RAST.CDS.1543 or ERR2230164.contigs.RAST.CDS.1226 or ERR2230164.contigs.RAST.CDS.4644 or ERR2230164.contigs.RAST.CDS.1301.
- 2 Phosphatidylglycerol (dioctadecanoyl, n-C18:0) <-> cardiolipin (tetraoctadecanoyl, n-C18:0) + Glycerol in the cytosol. stearoyl-cardiolipin synthase (EC 2.7.8.-), encoded by ERR2230164.contigs.RAST.CDS.1226 or ERR2230164.contigs.RAST.CDS.1543 or ERR2230164.contigs.RAST.CDS.4105 or ERR2230164.contigs.RAST.CDS.1301 or ERR2230164.contigs.RAST.CDS.4644.
- 2 Phosphatidylglycerol (12-methyl-tetradecanoyl, anteiso-C15) <-> cardiolipin (12-methyl-tetradecanoyl, anteiso-C15) + Glycerol in the cytosol. anteisopentadecanoyl-cardiolipin synthase (EC 2.7.8.-), encoded by ERR2230164.contigs.RAST.CDS.4644 or ERR2230164.contigs.RAST.CDS.1301 or ERR2230164.contigs.RAST.CDS.1543 or ERR2230164.contigs.RAST.CDS.1226 or ERR2230164.contigs.RAST.CDS.4105.
- 2 Phosphatidylglycerol (14-methyl-hexadecanoyl, anteiso-C17) <-> cardiolipin (14-methyl-hexadecanoyl, anteiso-C17) + Glycerol in the cytosol. anteisoheptadecanoyl-cardiolipin synthase (EC 2.7.8.-), encoded by ERR2230164.contigs.RAST.CDS.4644 or ERR2230164.contigs.RAST.CDS.1301 or ERR2230164.contigs.RAST.CDS.1543 or ERR2230164.contigs.RAST.CDS.1226 or ERR2230164.contigs.RAST.CDS.4105.
- 2 Phosphatidylglycerol (12-methyltridecanoyl, iso-C14) <-> cardiolipin (12-methyl-tridecanoyl, iso-C14) + Glycerol in the cytosol. isotetradecanoyl-cardiolipin synthase (EC 2.7.8.-), encoded by ERR2230164.contigs.RAST.CDS.4644 or ERR2230164.contigs.RAST.CDS.1301 or ERR2230164.contigs.RAST.CDS.1543 or ERR2230164.contigs.RAST.CDS.1226 or ERR2230164.contigs.RAST.CDS.4105.
- 2 Phosphatidylglycerol (13-methyltetradecanoyl, iso-C15) <-> cardiolipin (13-methyl-tetradecanoyl, iso-C15) + Glycerol in the cytosol. isopentadecanoyl-cardiolipin synthase (EC 2.7.8.-), encoded by ERR2230164.contigs.RAST.CDS.1301 or ERR2230164.contigs.RAST.CDS.4644 or ERR2230164.contigs.RAST.CDS.1226 or ERR2230164.contigs.RAST.CDS.1543 or ERR2230164.contigs.RAST.CDS.4105.
- 2 Phosphatidylglycerol (14-methylpentadecanoyl, iso-C16) <-> cardiolipin (14-methyl-pentadecanoyl, iso-C16) + Glycerol in the cytosol. isohexadecanoyl-cardiolipin synthase (EC 2.7.8.-), encoded by ERR2230164.contigs.RAST.CDS.4644 or ERR2230164.contigs.RAST.CDS.1301 or ERR2230164.contigs.RAST.CDS.4105 or ERR2230164.contigs.RAST.CDS.1543 or ERR2230164.contigs.RAST.CDS.1226.
- 2 Phosphatidylglycerol (15-methyl-hexadecanoyl, iso-C17) <-> cardiolipin (15-methyl-hexadecanoyl, iso-C17) + Glycerol in the cytosol. isoheptadecanoyl-cardiolipin synthase (EC 2.7.8.-), encoded by ERR2230164.contigs.RAST.CDS.4105 or ERR2230164.contigs.RAST.CDS.1226 or ERR2230164.contigs.RAST.CDS.1543 or ERR2230164.contigs.RAST.CDS.1301 or ERR2230164.contigs.RAST.CDS.4644.
- ATP + Glycerol -> ADP + Glycerol 3-phosphate + H+ in the cytosol. Glycerol Kinase (EC 2.7.1.30), encoded by ERR2230164.contigs.RAST.CDS.2268.
- Dodecanoyl-ACP (n-C12:0ACP) + Glycerol 3-phosphate -> 1-acyl-sn-glycerol 3-phosphate(2-) + acyl carrier protein in the cytosol. glycerol-3-phosphate acyltransferase (C12:0) (EC 2.3.1.15), encoded by ERR2230164.contigs.RAST.CDS.2436 and ERR2230164.contigs.RAST.CDS.4047.
- 1-acyl-sn-glycerol 3-phosphate(2-) + Dodecanoyl-ACP (n-C12:0ACP) -> acyl carrier protein + 1,2-didodecanoyl-sn-glycerol 3-phosphate in the cytosol. 1-tetradecanoyl-sn-glycerol 3-phosphate O-acyltransferase (n-C12:0) (EC 2.3.1.51), encoded by ERR2230164.contigs.RAST.CDS.5345 or ERR2230164.contigs.RAST.CDS.4497.
- CTP + H+ + 1,2-didodecanoyl-sn-glycerol 3-phosphate -> CDP-1,2-didodecanoylglycerol + Diphosphate in the cytosol. CDP-diacylglycerol synthetase (n-C12:0) (EC 2.7.7.41), encoded by ERR2230164.contigs.RAST.CDS.5387.
- CDP-1,2-didodecanoylglycerol + Glycerol 3-phosphate -> CMP + H+ + Phosphatidylglycerophosphate (didodecanoyl, n-C12:0) in the cytosol. Phosphatidylglycerol synthase (n-C12:0) (EC 2.7.8.5), encoded by ERR2230164.contigs.RAST.CDS.5426.
- H2O + Phosphatidylglycerophosphate (didodecanoyl, n-C12:0) -> Phosphatidylglycerol (didodecanoyl, n-C12:0) + phosphate in the cytosol. phosphatidylglycerol phosphate phosphatase (n-C14:0) (EC 3.1.3.27), encoded by ERR2230164.contigs.RAST.CDS.4933 or ERR2230164.contigs.RAST.CDS.6366 or ERR2230164.contigs.RAST.CDS.4431.
- CDP-1,2-didodecanoylglycerol + L-serine -> CMP + H+ + phosphatidylserine (didodecanoyl, n-C12:0) in the cytosol. Phosphatidylserine syntase (n-C12:0) (EC 2.7.8.8), encoded by ERR2230164.contigs.RAST.CDS.4806 or ERR2230164.contigs.RAST.CDS.475 or ERR2230164.contigs.RAST.CDS.3632 or ERR2230164.contigs.RAST.CDS.2204 or ERR2230164.contigs.RAST.CDS.121.
- H+ + phosphatidylserine (didodecanoyl, n-C12:0) -> CO2 + phosphatidylethanolamine (didodecanoyl, n-C12:0) in the cytosol. Phosphatidylserine decarboxylase (n-C12:0) (EC 4.1.1.65), encoded by ERR2230164.contigs.RAST.CDS.5551.
- 1-acyl-sn-glycerol 3-phosphate(2-) + H2O -> laurate + Glycerol 3-phosphate + H+ in the cytosol. Lysophospholipase L1 (2-acylglycerophosphotidate, n-C12:0) (EC 3.1.1.5), encoded by ERR2230164.contigs.RAST.CDS.3861 or ERR2230164.contigs.RAST.CDS.6364 or ERR2230164.contigs.RAST.CDS.3580.
- Glycerol 3-phosphate + Myristoyl-ACP (n-C14:0ACP) -> 1-tetradecanoyl-sn-glycerol 3-phosphate + acyl carrier protein in the cytosol. glycerol-3-phosphate acyltransferase (C14:0) (EC 2.3.1.15), encoded by ERR2230164.contigs.RAST.CDS.4047 and ERR2230164.contigs.RAST.CDS.2436.
- 1-tetradecanoyl-sn-glycerol 3-phosphate + Myristoyl-ACP (n-C14:0ACP) -> acyl carrier protein + 1,2-ditetradecanoyl-sn-glycerol 3-phosphate in the cytosol. 1-tetradecanoyl-sn-glycerol 3-phosphate O-acyltransferase (n-C14:0) (EC 2.3.1.51), encoded by ERR2230164.contigs.RAST.CDS.5345 or ERR2230164.contigs.RAST.CDS.4497.
- 1-tetradecanoyl-sn-glycerol 3-phosphate + H2O -> Glycerol 3-phosphate + H+ + tetradecanoate (n-C14:0) in the cytosol. Lysophospholipase L1 (2-acylglycerophosphotidate, n-C14:0) (EC 3.1.1.5), encoded by ERR2230164.contigs.RAST.CDS.3861 or ERR2230164.contigs.RAST.CDS.3580 or ERR2230164.contigs.RAST.CDS.6364.
- Glycerol 3-phosphate + cis-tetradec-7-enoyl-[acyl-carrier protein] (n-C14:1) -> 1-tetradec-7-enoyl-sn-glycerol 3-phosphate + acyl carrier protein in the cytosol. glycerol-3-phosphate acyltransferase (C14:1) (EC 2.3.1.15), encoded by ERR2230164.contigs.RAST.CDS.2436 and ERR2230164.contigs.RAST.CDS.4047.
- 1-tetradec-7-enoyl-sn-glycerol 3-phosphate + cis-tetradec-7-enoyl-[acyl-carrier protein] (n-C14:1) -> acyl carrier protein + 1,2-ditetradec-7-enoyl-sn-glycerol 3-phosphate in the cytosol. 1-tetradec-7-enoyl-sn-glycerol 3-phosphate O-acyltransferase (n-C14:1) (EC 2.3.1.51), encoded by ERR2230164.contigs.RAST.CDS.5345 or ERR2230164.contigs.RAST.CDS.4497.
- CTP + H+ + 1,2-ditetradec-7-enoyl-sn-glycerol 3-phosphate -> CDP-1,2-ditetradec-7-enoylglycerol + Diphosphate in the cytosol. CDP-diacylglycerol synthetase (n-C14:1) (EC 2.7.7.41), encoded by ERR2230164.contigs.RAST.CDS.5387.
- CDP-1,2-ditetradec-7-enoylglycerol + Glycerol 3-phosphate -> CMP + H+ + Phosphatidylglycerophosphate (ditetradec-7-enoyl, n-C14:1) in the cytosol. Phosphatidylglycerol synthase (n-C14:1) (EC 2.7.8.5), encoded by ERR2230164.contigs.RAST.CDS.5426.
- H2O + Phosphatidylglycerophosphate (ditetradec-7-enoyl, n-C14:1) -> Phosphatidylglycerol (ditetradec-7-enoyl, n-C14:1) + phosphate in the cytosol. phosphatidylglycerol phosphate phosphatase (n-C14:1) (EC 3.1.3.27), encoded by ERR2230164.contigs.RAST.CDS.4431 or ERR2230164.contigs.RAST.CDS.4933 or ERR2230164.contigs.RAST.CDS.6366.
- CDP-1,2-ditetradec-7-enoylglycerol + L-serine -> CMP + H+ + phosphatidylserine (ditetradec-7-enoyl, n-C14:1) in the cytosol. Phosphatidylserine syntase (n-C14:1) (EC 2.7.8.8), encoded by ERR2230164.contigs.RAST.CDS.4806 or ERR2230164.contigs.RAST.CDS.475 or ERR2230164.contigs.RAST.CDS.3632 or ERR2230164.contigs.RAST.CDS.2204 or ERR2230164.contigs.RAST.CDS.121.
- H+ + phosphatidylserine (ditetradec-7-enoyl, n-C14:1) -> CO2 + phosphatidylethanolamine (ditetradec-7-enoyl, n-C14:1) in the cytosol. Phosphatidylserine decarboxylase (n-C14:1) (EC 4.1.1.65), encoded by ERR2230164.contigs.RAST.CDS.5551.
- 1-tetradec-7-enoyl-sn-glycerol 3-phosphate + H2O -> Glycerol 3-phosphate + H+ + tetradecenoate (n-C14:1) in the cytosol. Lysophospholipase L1 (2-acylglycerophosphotidate, n-C14:1) (EC 3.1.1.5), encoded by ERR2230164.contigs.RAST.CDS.6364 or ERR2230164.contigs.RAST.CDS.3580 or ERR2230164.contigs.RAST.CDS.3861.
- Glycerol 3-phosphate + Palmitoyl-ACP (n-C16:0ACP) -> 1-hexadecanoyl-sn-glycerol 3-phosphate + acyl carrier protein in the cytosol. glycerol-3-phosphate acyltransferase (C16:0) (EC 2.3.1.15), encoded by ERR2230164.contigs.RAST.CDS.4047 and ERR2230164.contigs.RAST.CDS.2436.
- 1-hexadecanoyl-sn-glycerol 3-phosphate + Palmitoyl-CoA (n-C16:0CoA) -> CoA + 1,2-dihexadecanoyl-sn-glycerol 3-phosphate in the cytosol. palmitoyl-1-acylglycerol-3-phosphate O-acyltransferase (EC 2.3.1.51), encoded by ERR2230164.contigs.RAST.CDS.4497 or ERR2230164.contigs.RAST.CDS.5345.
- CTP + H+ + 1,2-dihexadecanoyl-sn-glycerol 3-phosphate -> CDP-1,2-dihexadecanoylglycerol + Diphosphate in the cytosol. CDP-diacylglycerol synthetase (n-C16:0) (EC 2.7.7.41), encoded by ERR2230164.contigs.RAST.CDS.5387.
- CDP-1,2-dihexadecanoylglycerol + Glycerol 3-phosphate -> CMP + H+ + Phosphatidylglycerophosphate (dihexadecanoyl, n-C16:0) in the cytosol. Phosphatidylglycerol synthase (n-C16:0) (EC 2.7.8.5), encoded by ERR2230164.contigs.RAST.CDS.5426.
- H2O + Phosphatidylglycerophosphate (dihexadecanoyl, n-C16:0) -> Phosphatidylglycerol (dihexadecanoyl, n-C16:0) + phosphate in the cytosol. phosphatidylglycerol phosphate phosphatase (n-C16:0) (EC 3.1.3.27), encoded by ERR2230164.contigs.RAST.CDS.4431 or ERR2230164.contigs.RAST.CDS.6366 or ERR2230164.contigs.RAST.CDS.4933.
- CDP-1,2-dihexadecanoylglycerol + L-serine -> CMP + H+ + phosphatidylserine (dihexadecanoyl, n-C16:0) in the cytosol. Phosphatidylserine syntase (n-C16:0) (EC 2.7.8.8), encoded by ERR2230164.contigs.RAST.CDS.4806 or ERR2230164.contigs.RAST.CDS.475 or ERR2230164.contigs.RAST.CDS.3632 or ERR2230164.contigs.RAST.CDS.2204 or ERR2230164.contigs.RAST.CDS.121.
- H+ + phosphatidylserine (dihexadecanoyl, n-C16:0) -> CO2 + phosphatidylethanolamine (dihexadecanoyl, n-C16:0) in the cytosol. Phosphatidylserine decarboxylase (n-C16:0) (EC 4.1.1.65), encoded by ERR2230164.contigs.RAST.CDS.5551.
- 1-hexadecanoyl-sn-glycerol 3-phosphate + Palmitoyl-ACP (n-C16:0ACP) -> acyl carrier protein + 1,2-dihexadecanoyl-sn-glycerol 3-phosphate in the cytosol. 1-hexadecanoyl-sn-glycerol 3-phosphate O-acyltransferase (n-C16:0) (EC 2.3.1.51), encoded by ERR2230164.contigs.RAST.CDS.4497 or ERR2230164.contigs.RAST.CDS.5345.
- 1-hexadecanoyl-sn-glycerol 3-phosphate + H2O -> Glycerol 3-phosphate + H+ + Hexadecanoate (n-C16:0) in the cytosol. Lysophospholipase L1 (2-acylglycerophosphotidate, n-C16:0) (EC 3.1.1.5), encoded by ERR2230164.contigs.RAST.CDS.3580 or ERR2230164.contigs.RAST.CDS.6364 or ERR2230164.contigs.RAST.CDS.3861.
- Glycerol 3-phosphate + cis-hexadec-9-enoyl-[acyl-carrier protein] (n-C16:1) -> 1-hexadec-9-enoyl-sn-glycerol 3-phosphate + acyl carrier protein in the cytosol. glycerol-3-phosphate acyltransferase (C16:1) (EC 2.3.1.15), encoded by ERR2230164.contigs.RAST.CDS.4047 and ERR2230164.contigs.RAST.CDS.2436.
- 1-hexadec-9-enoyl-sn-glycerol 3-phosphate + cis-hexadec-9-enoyl-[acyl-carrier protein] (n-C16:1) -> acyl carrier protein + 1,2-dihexadec-9-enoyl-sn-glycerol 3-phosphate in the cytosol. 1-hexadec-7-enoyl-sn-glycerol 3-phosphate O-acyltransferase (n-C16:1) (EC 2.3.1.51), encoded by ERR2230164.contigs.RAST.CDS.5345 or ERR2230164.contigs.RAST.CDS.4497.
- CTP + H+ + 1,2-dihexadec-9-enoyl-sn-glycerol 3-phosphate -> CDP-1,2-dihexadec-9-enoylglycerol + Diphosphate in the cytosol. CDP-diacylglycerol synthetase (n-C16:1) (EC 2.7.7.41), encoded by ERR2230164.contigs.RAST.CDS.5387.
- CDP-1,2-dihexadec-9-enoylglycerol + Glycerol 3-phosphate -> CMP + H+ + Phosphatidylglycerophosphate (dihexadec-9-enoyl, n-C16:1) in the cytosol. Phosphatidylglycerol synthase (n-C16:1) (EC 2.7.8.5), encoded by ERR2230164.contigs.RAST.CDS.5426.
- H2O + Phosphatidylglycerophosphate (dihexadec-9-enoyl, n-C16:1) -> Phosphatidylglycerol (dihexadec-9-enoyl, n-C16:1) + phosphate in the cytosol. phosphatidylglycerol phosphate phosphatase (n-C16:1) (EC 3.1.3.27), encoded by ERR2230164.contigs.RAST.CDS.4933 or ERR2230164.contigs.RAST.CDS.6366 or ERR2230164.contigs.RAST.CDS.4431.
- CDP-1,2-dihexadec-9-enoylglycerol + L-serine -> CMP + H+ + phosphatidylserine (dihexadec-9-enoyl, n-C16:1) in the cytosol. Phosphatidylserine syntase (n-C16:1) (EC 2.7.8.8), encoded by ERR2230164.contigs.RAST.CDS.121 or ERR2230164.contigs.RAST.CDS.2204 or ERR2230164.contigs.RAST.CDS.3632 or ERR2230164.contigs.RAST.CDS.4806 or ERR2230164.contigs.RAST.CDS.475.
- H+ + phosphatidylserine (dihexadec-9-enoyl, n-C16:1) -> CO2 + phosphatidylethanolamine (dihexadec-9enoyl, n-C16:1) in the cytosol. Phosphatidylserine decarboxylase (n-C16:1) (EC 4.1.1.65), encoded by ERR2230164.contigs.RAST.CDS.5551.
- 1-hexadec-9-enoyl-sn-glycerol 3-phosphate + H2O -> Glycerol 3-phosphate + H+ + Hexadecenoate (n-C16:1) in the cytosol. Lysophospholipase L1 (2-acylglycerophosphotidate, n-C16:1) (EC 3.1.1.5), encoded by ERR2230164.contigs.RAST.CDS.3861 or ERR2230164.contigs.RAST.CDS.6364 or ERR2230164.contigs.RAST.CDS.3580.
- Glycerol 3-phosphate + Octadecanoyl-ACP (n-C18:0ACP) -> 1-octadecanoyl-sn-glycerol 3-phosphate + acyl carrier protein in the cytosol. glycerol-3-phosphate acyltransferase (C18:0) (EC 2.3.1.15), encoded by ERR2230164.contigs.RAST.CDS.4047 and ERR2230164.contigs.RAST.CDS.2436.
- 1-octadecanoyl-sn-glycerol 3-phosphate + Stearoyl-CoA (n-C18:0CoA) -> CoA + 1,2-dioctadecanoyl-sn-glycerol 3-phosphate in the cytosol. stearoyl-1-acylglycerol-3-phosphate O-acyltransferase (EC 2.3.1.51), encoded by ERR2230164.contigs.RAST.CDS.4497 or ERR2230164.contigs.RAST.CDS.5345.
- CTP + H+ + 1,2-dioctadecanoyl-sn-glycerol 3-phosphate -> CDP-1,2-dioctadecanoylglycerol + Diphosphate in the cytosol. CDP-diacylglycerol synthetase (n-C18:0) (EC 2.7.7.41), encoded by ERR2230164.contigs.RAST.CDS.5387.
- CDP-1,2-dioctadecanoylglycerol + Glycerol 3-phosphate -> CMP + H+ + Phosphatidylglycerophosphate (dioctadecanoyl, n-C18:0) in the cytosol. Phosphatidylglycerol synthase (n-C18:0) (EC 2.7.8.5), encoded by ERR2230164.contigs.RAST.CDS.5426.
- H2O + Phosphatidylglycerophosphate (dioctadecanoyl, n-C18:0) -> Phosphatidylglycerol (dioctadecanoyl, n-C18:0) + phosphate in the cytosol. phosphatidylglycerol phosphate phosphatase (n-C18:0) (EC 3.1.3.27), encoded by ERR2230164.contigs.RAST.CDS.4933 or ERR2230164.contigs.RAST.CDS.6366 or ERR2230164.contigs.RAST.CDS.4431.
- CDP-1,2-dioctadecanoylglycerol + L-serine -> CMP + H+ + phosphatidylserine (dioctadecanoyl, n-C18:0) in the cytosol. Phosphatidylserine syntase (n-C18:0) (EC 2.7.8.8), encoded by ERR2230164.contigs.RAST.CDS.121 or ERR2230164.contigs.RAST.CDS.2204 or ERR2230164.contigs.RAST.CDS.3632 or ERR2230164.contigs.RAST.CDS.4806 or ERR2230164.contigs.RAST.CDS.475.
- H+ + phosphatidylserine (dioctadecanoyl, n-C18:0) -> CO2 + phosphatidylethanolamine (dioctadecanoyl, n-C18:0) in the cytosol. Phosphatidylserine decarboxylase (n-C18:0) (EC 4.1.1.65), encoded by ERR2230164.contigs.RAST.CDS.5551.
- 1-octadecanoyl-sn-glycerol 3-phosphate + Octadecanoyl-ACP (n-C18:0ACP) -> acyl carrier protein + 1,2-dioctadecanoyl-sn-glycerol 3-phosphate in the cytosol. 1-octadecanoyl-sn-glycerol 3-phosphate O-acyltransferase (n-C18:0) (EC 2.3.1.51), encoded by ERR2230164.contigs.RAST.CDS.4497 or ERR2230164.contigs.RAST.CDS.5345.
- 1-octadecanoyl-sn-glycerol 3-phosphate + H2O -> Glycerol 3-phosphate + H+ + octadecanoate (n-C18:0) in the cytosol. Lysophospholipase L1 (2-acylglycerophosphotidate, n-C18:0) (EC 3.1.1.5), encoded by ERR2230164.contigs.RAST.CDS.6364 or ERR2230164.contigs.RAST.CDS.3580 or ERR2230164.contigs.RAST.CDS.3861.
- Glycerol 3-phosphate + cis-octadec-11-enoyl-[acyl-carrier protein] (n-C18:1) -> 1-octadec-11-enoyl-sn-glycerol 3-phosphate + acyl carrier protein in the cytosol. glycerol-3-phosphate acyltransferase (C18:1) (EC 2.3.1.15), encoded by ERR2230164.contigs.RAST.CDS.4047 and ERR2230164.contigs.RAST.CDS.2436.
- 1-octadec-11-enoyl-sn-glycerol 3-phosphate + cis-octadec-11-enoyl-[acyl-carrier protein] (n-C18:1) -> acyl carrier protein + 1,2-dioctadec-11-enoyl-sn-glycerol 3-phosphate in the cytosol. 1-octadec-7-enoyl-sn-glycerol 3-phosphate O-acyltransferase (n-C18:1) (EC 2.3.1.51), encoded by ERR2230164.contigs.RAST.CDS.4497 or ERR2230164.contigs.RAST.CDS.5345.
- CTP + H+ + 1,2-dioctadec-11-enoyl-sn-glycerol 3-phosphate -> CDP-1,2-dioctadec-11-enoylglycerol + Diphosphate in the cytosol. CDP-diacylglycerol synthetase (n-C18:1) (EC 2.7.7.41), encoded by ERR2230164.contigs.RAST.CDS.5387.
- CDP-1,2-dioctadec-11-enoylglycerol + Glycerol 3-phosphate -> CMP + H+ + Phosphatidylglycerophosphate (dioctadec-11-enoyl, n-C18:1) in the cytosol. Phosphatidylglycerol synthase (n-C18:1) (EC 2.7.8.5), encoded by ERR2230164.contigs.RAST.CDS.5426.
- H2O + Phosphatidylglycerophosphate (dioctadec-11-enoyl, n-C18:1) -> Phosphatidylglycerol (dioctadec-11-enoyl, n-C18:1) + phosphate in the cytosol. phosphatidylglycerol phosphate phosphatase (n-C18:1) (EC 3.1.3.27), encoded by ERR2230164.contigs.RAST.CDS.4933 or ERR2230164.contigs.RAST.CDS.6366 or ERR2230164.contigs.RAST.CDS.4431.
- CDP-1,2-dioctadec-11-enoylglycerol + L-serine -> CMP + H+ + phosphatidylserine (dioctadec-11-enoyl, n-C18:1) in the cytosol. Phosphatidylserine syntase (n-C18:1) (EC 2.7.8.8), encoded by ERR2230164.contigs.RAST.CDS.3632 or ERR2230164.contigs.RAST.CDS.4806 or ERR2230164.contigs.RAST.CDS.475 or ERR2230164.contigs.RAST.CDS.121 or ERR2230164.contigs.RAST.CDS.2204.
- H+ + phosphatidylserine (dioctadec-11-enoyl, n-C18:1) -> CO2 + phosphatidylethanolamine (dioctadec-11-enoyl, n-C18:1) in the cytosol. Phosphatidylserine decarboxylase (n-C18:1) (EC 4.1.1.65), encoded by ERR2230164.contigs.RAST.CDS.5551.
- 1-octadec-11-enoyl-sn-glycerol 3-phosphate + H2O -> Glycerol 3-phosphate + H+ + octadecenoate (n-C18:1) in the cytosol. Lysophospholipase L1 (2-acylglycerophosphotidate, n-C18:1) (EC 3.1.1.5), encoded by ERR2230164.contigs.RAST.CDS.3861 or ERR2230164.contigs.RAST.CDS.3580 or ERR2230164.contigs.RAST.CDS.6364.
- fa4coa,Anteiso-C15:0 CoA Anteisopentadecanoyl-CoA + Glycerol 3-phosphate + H+ -> 1-anteisopentadecanoyl-sn-glycerol 3-phosphate (12-methyl-tetradecanoyl, anteiso-C15) + CoA in the cytosol. anteisopentadecanoyl-glycerol-3-phosphate O-acyltransferase (EC 2.3.1.15), encoded by ERR2230164.contigs.RAST.CDS.2436 and ERR2230164.contigs.RAST.CDS.4047.
- 1-anteisopentadecanoyl-sn-glycerol 3-phosphate (12-methyl-tetradecanoyl, anteiso-C15) + fa4coa,Anteiso-C15:0 CoA Anteisopentadecanoyl-CoA -> CoA + H+ + 1,2-dianteisopentadecanoyl-sn-glycerol 3-phosphate (12-methyl-tetradecanoyl, anteiso-C15) in the cytosol. anteisopentadecanoyl-1-acylglycerol-3-phosphate O-acyltransferase (EC 2.3.1.51), encoded by ERR2230164.contigs.RAST.CDS.5345 or ERR2230164.contigs.RAST.CDS.4497.
- CTP + H+ + 1,2-dianteisopentadecanoyl-sn-glycerol 3-phosphate (12-methyl-tetradecanoyl, anteiso-C15) -> CDP-1,2-dianteisopentadecanoylglycerol (12-methyl-tetradecanoyl, anteiso-C15) + Diphosphate in the cytosol. anteisopentadecanoyl-phosphatidate cytidylyltransferase (EC 2.7.7.41), encoded by ERR2230164.contigs.RAST.CDS.5387.
- CDP-1,2-dianteisopentadecanoylglycerol (12-methyl-tetradecanoyl, anteiso-C15) + Glycerol 3-phosphate -> CMP + H+ + Phosphatidylglycerophosphate (12-methyl-tetradecanoyl, anteiso-C15) in the cytosol. anteisopentadecanoyl-CDPdiacylglycerolsn-glycerol-3-phosphate 3-phosphatidyltransferase (EC 2.7.8.5), encoded by ERR2230164.contigs.RAST.CDS.5426.
- H2O + Phosphatidylglycerophosphate (12-methyl-tetradecanoyl, anteiso-C15) -> Phosphatidylglycerol (12-methyl-tetradecanoyl, anteiso-C15) + phosphate in the cytosol. anteisopentadecanoyl-Phosphatidylglycerophosphate phosphohydrolase (EC 3.1.3.27), encoded by ERR2230164.contigs.RAST.CDS.4933 or ERR2230164.contigs.RAST.CDS.6366 or ERR2230164.contigs.RAST.CDS.4431.
- CDP-1,2-dianteisopentadecanoylglycerol (12-methyl-tetradecanoyl, anteiso-C15) + L-serine -> CMP + H+ + Phosphatidylserine (12-methyl-tetradecanoyl, anteiso-C15) in the cytosol. anteisopentadecanoyl-CDPdiacylglycerol-serine O-phosphatidyltransferase (EC 2.7.8.8), encoded by ERR2230164.contigs.RAST.CDS.2204 or ERR2230164.contigs.RAST.CDS.121 or ERR2230164.contigs.RAST.CDS.475 or ERR2230164.contigs.RAST.CDS.4806 or ERR2230164.contigs.RAST.CDS.3632.
- H+ + Phosphatidylserine (12-methyl-tetradecanoyl, anteiso-C15) -> CO2 + Phosphatidylethanolamine (12-methyl-tetradecanoyl, anteiso-C15) in the cytosol. anteisopentadecanoyl-phosphatidylserine decarboxylase (EC 4.1.1.65), encoded by ERR2230164.contigs.RAST.CDS.5551.
- fa12coa,Anteiso-C17:0 CoA Anteisoheptadecanoyl-CoA + Glycerol 3-phosphate -> 1-anteisoheptadecanoyl-sn-glycerol 3-phosphate (14-methyl-hexadecanoyl, anteiso-C17) + CoA in the cytosol. anteisoheptadecanoyl-glycerol-3-phosphate O-acyltransferase (EC 2.3.1.15), encoded by ERR2230164.contigs.RAST.CDS.2436 and ERR2230164.contigs.RAST.CDS.4047.
- 1-anteisoheptadecanoyl-sn-glycerol 3-phosphate (14-methyl-hexadecanoyl, anteiso-C17) + fa12coa,Anteiso-C17:0 CoA Anteisoheptadecanoyl-CoA -> CoA + 1,2-dianteisoheptadecanoyl-sn-glycerol 3-phosphate (14-methyl-hexadecanoyl, anteiso-C17) in the cytosol. anteisoheptadecanoyl-1-acylglycerol-3-phosphate O-acyltransferase (EC 2.3.1.51), encoded by ERR2230164.contigs.RAST.CDS.5345 or ERR2230164.contigs.RAST.CDS.4497.
- CTP + H+ + 1,2-dianteisoheptadecanoyl-sn-glycerol 3-phosphate (14-methyl-hexadecanoyl, anteiso-C17) -> CDP-1,2-dianteisoheptadecanoylglycerol (14-methyl-hexadecanoyl, anteiso-C17) + Diphosphate in the cytosol. anteisoheptadecanoyl-phosphatidate cytidylyltransferase (EC 2.7.7.41), encoded by ERR2230164.contigs.RAST.CDS.5387.
- CDP-1,2-dianteisoheptadecanoylglycerol (14-methyl-hexadecanoyl, anteiso-C17) + Glycerol 3-phosphate -> CMP + H+ + Phosphatidylglycerophosphate (14-methyl-hexadecanoyl, anteiso-C17) in the cytosol. anteisoheptadecanoyl-CDPdiacylglycerolsn-glycerol-3-phosphate 3-phosphatidyltransferase (EC 2.7.8.5), encoded by ERR2230164.contigs.RAST.CDS.5426.
- H2O + Phosphatidylglycerophosphate (14-methyl-hexadecanoyl, anteiso-C17) -> Phosphatidylglycerol (14-methyl-hexadecanoyl, anteiso-C17) + phosphate in the cytosol. anteisoheptadecanoyl-Phosphatidylglycerophosphate phosphohydrolase (EC 3.1.3.27), encoded by ERR2230164.contigs.RAST.CDS.4431 or ERR2230164.contigs.RAST.CDS.4933 or ERR2230164.contigs.RAST.CDS.6366.
- CDP-1,2-dianteisoheptadecanoylglycerol (14-methyl-hexadecanoyl, anteiso-C17) + L-serine -> CMP + H+ + Phosphatidylserine (14-methyl-hexadecanoyl, anteiso-C17) in the cytosol. anteisoheptadecanoyl-CDPdiacylglycerol-serine O-phosphatidyltransferase (EC 2.7.8.8), encoded by ERR2230164.contigs.RAST.CDS.2204 or ERR2230164.contigs.RAST.CDS.121 or ERR2230164.contigs.RAST.CDS.475 or ERR2230164.contigs.RAST.CDS.4806 or ERR2230164.contigs.RAST.CDS.3632.